Glyoxylate and dicarboxylate metabolism - Spiroplasma syrphidicola
KEGG pathway ssyr00630
Organism: Spiroplasma syrphidicola (Prokaryotes > Bacteria > Mycoplasmatota > Spiroplasma)
Derived from the reference map by orthology, which does not show that the pathway is active here.
Class: Metabolism > Carbohydrate metabolism

Reactions:
* Glycine => L-Serine. 5,10-Methylenetetrahydrofolate + Glycine + H2O <=> Tetrahydrofolate + L-Serine (R00945, EC 2.1.2.1). Catalysed by glycine hydroxymethyltransferase: glyA (SSYRP_v1c09710).
* Glycine => Ammonia. Glycine + Tetrahydrofolate + NAD+ <=> 5,10-Methylenetetrahydrofolate + Ammonia + CO2 + NADH + H+ (R01221, EC 1.4.1.27). Catalysed by dihydrolipoyl dehydrogenase: pdhD (SSYRP_v1c02950).

Compounds on the reference map, across all species:
Oxygen; CO2; Ammonia; Pyruvate; Acetyl-CoA; L-Glutamate; 2-Oxoglutarate; Hydrogen peroxide; Acetate; Oxaloacetate; Glycine; Succinate; Glyoxylate; L-Aspartate; Formate; L-Glutamine; L-Serine; Succinyl-CoA; Propanoyl-CoA; Glycerone phosphate; Butanoyl-CoA; (S)-Malate; Citrate; Glycolate; Hydroxypyruvate; 3-Phospho-D-glycerate; Oxalate; D-Glycerate; Glycolaldehyde; Isocitrate; Oxalyl-CoA; Acetoacetyl-CoA; cis-Aconitate; meso-Tartaric acid; 2-Phospho-D-glycerate; (S)-Methylmalonyl-CoA; Formyl-CoA; Crotonoyl-CoA; Pentanoyl-CoA; (R,R)-Tartaric acid; Dihydroxyfumarate; 2-Phosphoglycolate; 4-Hydroxy-2-oxoglutarate; 2-Hydroxy-3-oxopropanoate; D-Ribulose 1,5-bisphosphate; (R)-Methylmalonyl-CoA; Ethylene glycol; Mesaconate; 3-Ethylmalate; 3-Oxalomalate; 3-Propylmalate; Formyl phosphate; 2-Hydroxy-3-oxoadipate; 2-Hydroxy-3-oxosuccinate; trans-2,3-Epoxysuccinate; (R)-3-Hydroxybutanoyl-CoA; L-threo-3-Methylaspartate; L-Malyl-CoA; Iminoaspartate; L-erythro-3-Methylmalyl-CoA; 2-Methylfumaryl-CoA; N-Formylderivatives; (2S)-Ethylmalonyl-CoA; (2S)-Methylsuccinyl-CoA; D-erythro-3-Hydroxyaspartate; (2R)-Ethylmalonyl-CoA; D-Ribulose 1-phosphate

Related pathways:
* Glycolysis / Gluconeogenesis; Citrate cycle (TCA cycle); Pentose phosphate pathway; Purine metabolism; Alanine, aspartate and glutamate metabolism; Glycine, serine and threonine metabolism; Cysteine and methionine metabolism; Pyruvate metabolism; Carbon fixation by Calvin cycle
